Selenocompound metabolism - Aquila chrysaetos chrysaetos (golden eagle)
KEGG pathway achc00450
Organism: Aquila chrysaetos chrysaetos (golden eagle) (Eukaryotes > Animals > Birds > Accipitriformes)
Derived from the reference map by orthology, which does not show that the pathway is active here.
Class: Metabolism > Metabolism of other amino acids

Reactions:
  L-Selenocysteine => L-Alanine + Hydrogen selenide. L-Selenocysteine + Reduced acceptor <=> Hydrogen selenide + L-Alanine + Acceptor (R03599, EC 4.4.1.16). Catalysed by selenocysteine lyase: SCLY (115346951).
  Hydrogen selenide => Selenophosphoric acid. ATP + Hydrogen selenide + H2O <=> AMP + Selenophosphoric acid + Orthophosphate (R03595, EC 2.7.9.3). Catalysed by selenide, water dikinase: SEPHS1 (115341155).
  O-Phosphoseryl-tRNA(Sec) + Selenophosphoric acid => L-Selenocysteinyl-tRNA(Sec). O-Phosphoseryl-tRNA(Sec) + Selenophosphoric acid + H2O <=> L-Selenocysteinyl-tRNA(Sec) + 2 Orthophosphate (R08224, EC 2.9.1.2). Catalysed by O-phospho-L-seryl-tRNASec:L-selenocysteinyl-tRNA synthase: SEPSECS (115343337).
  Selenate => Adenylyl selenate. ATP + Selenate <=> Diphosphate + Adenylyl selenate (R04929, EC 2.7.7.4). Catalysed by 3'-phosphoadenosine 5'-phosphosulfate synthase: PAPSS1 (115340631), PAPSS2 (115348119).
  Se-Methyl-L-selenocysteine => Methaneselenol. Se-Methyl-L-selenocysteine + H2O <=> Pyruvate + Ammonia + Methaneselenol (R09366, EC 4.4.1.1, 4.4.1.13). Catalysed by kynurenine---oxoglutarate transaminase / cysteine-S-conjugate beta-lyase / glutamine---phenylpyruvate transaminase: KYAT1 (115335302), KYAT3 (115349197); cystathionine gamma-lyase: CTH (115349373).
  Se-Methyl-L-selenocysteine => Methylselenopyruvate. Se-Methyl-L-selenocysteine + 4-Methylthio-2-oxobutanoic acid <=> Methylselenopyruvate + L-Methionine (R09373, EC 2.6.1.-). Catalysed by kynurenine---oxoglutarate transaminase / cysteine-S-conjugate beta-lyase / glutamine---phenylpyruvate transaminase: KYAT1, KYAT3.
  L-Selenocystathionine => Selenohomocysteine. L-Selenocystathionine + H2O <=> Selenohomocysteine + Ammonia + Pyruvate (R04941, EC 4.4.1.13). Catalysed by kynurenine---oxoglutarate transaminase / cysteine-S-conjugate beta-lyase / glutamine---phenylpyruvate transaminase: KYAT1, KYAT3.
  Selenohomocysteine => L-Selenomethionine. Selenohomocysteine + 5-Methyltetrahydropteroyltri-L-glutamate <=> L-Selenomethionine + Tetrahydropteroyltri-L-glutamate (R09365, EC 2.1.1.13). Catalysed by 5-methyltetrahydrofolate--homocysteine methyltransferase: MTR (115350038).
  L-Selenomethionine => Methaneselenol. L-Selenomethionine + H2O <=> Methaneselenol + Ammonia + 2-Oxobutanoate (R04770, EC 4.4.1.1). Catalysed by cystathionine gamma-lyase: CTH.
  L-Selenomethionine => Selenomethionyl-tRNA(Met). ATP + L-Selenomethionine + tRNA(Met) <=> AMP + Diphosphate + Selenomethionyl-tRNA(Met) (R04773, EC 6.1.1.10). Catalysed by methionyl-tRNA synthetase: MARS2 (115333899), MARS1 (115351080).
  Selenite => Hydrogen selenide. Hydrogen selenide + 3 NADP+ + 3 H2O <=> Selenite + 3 NADPH + 5 H+ (R03596, EC 1.8.1.9). Catalysed by thioredoxin reductase (NADPH): TXNRD3 (115333273), TXNRD2 (115345441), TXNRD1 (115352346).
  L-Seryl-tRNA(Sec) => O-Phosphoseryl-tRNA(Sec). L-Seryl-tRNA(Sec) + ATP <=> O-Phosphoseryl-tRNA(Sec) + ADP (R08223, EC 2.7.1.164). Catalysed by O-phosphoseryl-tRNA(Sec) kinase: PSTK (115348311).
  Methylselenic acid => Methaneselenol. 2 NADPH + 2 H+ + Methylselenic acid <=> 2 NADP+ + 2 H2O + Methaneselenol (R09372, EC 1.8.1.9). Catalysed by thioredoxin reductase (NADPH): TXNRD3, TXNRD2, TXNRD1.
